# Protein export - Halomonas aestuarii
KEGG pathway hsi03060
Organism: Halomonas aestuarii (Prokaryotes > Bacteria > other Gammaproteobacteria > Halomonas)
Projected from a reference pathway through KEGG orthologs, so not all of it need apply to this organism.
Class: Genetic Information Processing > Folding, sorting and degradation

Genes
  BOX17_09085: preprotein translocase subunit SecY [K03076]
  BOX17_08925: preprotein translocase subunit SecE [K03073]
  BOX17_08630: preprotein translocase subunit SecG [K03075]
  BOX17_05320: protein-export membrane protein SecD [K03072]
  BOX17_05325: protein-export membrane protein SecF [K03074]
  BOX17_05315: preprotein translocase subunit YajC [K03210]
  BOX17_07930: membrane protein insertase YidC [K03217]
  BOX17_01675: preprotein translocase subunit SecA [K03070; EC 7.4.2.8]
  BOX17_08095: protein-export chaperone SecB [K03071]
  BOX17_09665: signal recognition particle protein [K03106; EC 3.6.5.4]
  ffs (BOX17_13240): signal recognition particle sRNA small type [K01983]
  BOX17_09785: signal recognition particle-docking protein FtsY [K03110]
  BOX17_10090: Sec-independent protein translocase TatA [K03116]
  BOX17_10085: twin arginine-targeting protein translocase TatB [K03117]
  BOX17_10080: twin arginine-targeting protein translocase TatC [K03118]
  BOX17_01250: signal peptidase I [K03100; EC 3.4.21.89]
  BOX17_09385: signal peptidase II [K03101; EC 3.4.23.36]
